Organism: Carica papaya
Source: PlantRegMap
Method: promoter motif matches that lie in conserved elements or pass the FunTFBS conservation filter

Targets with a functional binding site (FunTFBS) (7):
evm.TU.supercontig_128.39, evm.TU.supercontig_1467.3, evm.TU.supercontig_19.77, evm.TU.supercontig_21.170, evm.TU.supercontig_210.7, evm.TU.supercontig_352.5, evm.TU.supercontig_92.5

Targets with a motif in a conserved element (47):
evm.TU.supercontig_27.210, evm.TU.supercontig_11.77, evm.TU.supercontig_20.231, evm.TU.supercontig_5.305, evm.TU.supercontig_135.36, evm.TU.supercontig_579.3, evm.TU.supercontig_7.36, evm.TU.supercontig_10.173, evm.TU.supercontig_114.41, evm.TU.supercontig_263.26, evm.TU.supercontig_111.5, evm.TU.supercontig_103.76, evm.TU.supercontig_435.5, evm.TU.supercontig_53.37, evm.TU.supercontig_211.3, evm.TU.supercontig_19.55, evm.TU.supercontig_12.305, evm.TU.supercontig_187.22, evm.TU.supercontig_204.1, evm.TU.supercontig_371.4, evm.TU.supercontig_115.30, evm.TU.supercontig_5.173, evm.TU.supercontig_180.9, evm.TU.supercontig_21.7, evm.TU.supercontig_226.2,
evm.TU.supercontig_681.1, evm.TU.supercontig_264.17, evm.TU.supercontig_18.166, evm.TU.supercontig_195.34, evm.TU.supercontig_184.33, evm.TU.supercontig_4.150, evm.TU.supercontig_42.41, evm.TU.supercontig_21.182, evm.TU.supercontig_198.8, evm.TU.supercontig_212.3, evm.TU.supercontig_130.39, evm.TU.supercontig_136.77, evm.TU.supercontig_28.103, evm.TU.supercontig_245.13, evm.TU.supercontig_254.1, evm.TU.supercontig_77.1, evm.TU.supercontig_1188.1, evm.TU.supercontig_215.1, evm.TU.supercontig_195.31, evm.TU.supercontig_106.58, evm.TU.supercontig_81.157, gevm.TU.contig_29544.2

Regulon: evm.TU.supercontig_768.1 targets
